# Acap3
Organism: Mus musculus (translated from human by orthology)
Evidence: text mining, prediction, high-throughput screens or automatic expansion of pathway diagrams; not curated as such by hand
Identifier: Q6NXL5

Text-mined or predicted regulation:
- Cebpa (CCAAT/enhancer-binding protein alpha) regulates transcription of Acap3 [PAZAR, DoRothEA confidence D; PMID 20219941]
- Ets1 (Protein C-ets-1) regulates transcription of Acap3 [PAZAR, DoRothEA confidence D; PMID 20019798]
- Hnf4a (Hepatocyte nuclear factor 4-alpha) regulates transcription of Acap3 [PAZAR, DoRothEA confidence D; PMID 21646355]
- Mitf (Microphthalmia-associated transcription factor) regulates transcription of Acap3 [PAZAR, DoRothEA confidence D; PMID 21258399]
- Transcription factors without a cited paper, each regulates transcription of Acap3: Bach1, Bhlhe40, Zbtb7a [HOCOMOCO, ReMap, DoRothEA confidence C]; Cebpb [ENCODE-proximal]; E2f4, Neurod1, Thap1, Zeb1 [JASPAR, ReMap, DoRothEA confidence C]; E2f6, Elf1, Etv4, Hmgn3, Kdm5b, Klf13, Klf9, Mnt, Myc, Nrf1, Prdm14, Setdb1, Snai2, Sox9, Srebf2 [ReMap, DoRothEA confidence D]; Egr1 [PAZAR, ReMap, DoRothEA confidence B]; Fos [JASPAR, PAZAR, DoRothEA confidence C]; Maz [ARACNe-GTEx, ReMap, DoRothEA confidence C]; Mxi1, Mycn [HOCOMOCO, JASPAR, ReMap, DoRothEA confidence C]; Stat1, Tfap2c, Znf263 [PAZAR, DoRothEA confidence D]